Organism: Pseudideonella sakaiensis. Proteins placed by automatic annotation (unreviewed entries).

Sub-pathway: (R)-pantoate from 3-methyl-2-oxobutanoate
Step 1 of 2: 3-methyl-2-oxobutanoate hydroxymethyltransferase (EC 2.1.2.11). Genes: panB (ISF6_0967, A0A0K8NTY5), panB (ISF6_0786, A0A0K8NZ48)
  (6R)-5,10-methylene-5,6,7,8-tetrahydrofolate + 3-methyl-2-oxobutanoate + H2O = 2-dehydropantoate + (6S)-5,6,7,8-tetrahydrofolate [RHEA:11824]
Step 2 of 2: 2-dehydropantoate 2-reductase (EC 1.1.1.169). Genes: ISF6_0150 (A0A0K8NTX7), ISF6_2786 (A0A0K8NUJ9), ISF6_0642 (A0A0K8NXF1), ISF6_2102 (A0A0K8P0S9), ISF6_3297 (A0A0K8P476)
  (R)-pantoate + NADP(+) = 2-dehydropantoate + NADPH + H(+) [RHEA:16233]

Sub-pathway: (R)-pantothenate from (R)-pantoate and beta-alanine
Step 1 of 1: pantoate--beta-alanine ligase (AMP-forming) (EC 6.3.2.1). Genes: panC (ISF6_0966, A0A0K8NTN1)
  (R)-pantoate + beta-alanine + ATP = (R)-pantothenate + AMP + diphosphate + H(+) [RHEA:10912]

Pathway: (R)-pantothenate biosynthesis (cofactor biosynthesis) in Pseudideonella sakaiensis.
